MapMan bin: RNA processing > RNA modification > tRNA methylation > TRM6-TRM61 tRNA adenosine-methyltransferase complex
Species: Magnolia biondii
Database: MapMan bin assignment (PLAZA 5.0)
Identifier: 16.5.7.1
Parent bin: RNA processing > RNA modification > tRNA methylation
Child terms with annotated genes: RNA processing > RNA modification > tRNA methylation > TRM6-TRM61 tRNA adenosine-methyltransferase complex > component TRM61 (1); RNA processing > RNA modification > tRNA methylation > TRM6-TRM61 tRNA adenosine-methyltransferase complex > component TRM6 (3)

RNA processing > RNA modification > tRNA methylation > TRM6-TRM61 tRNA adenosine-methyltransferase complex > component TRM61 (1):
MBI05_g22036_MAGBIO

RNA processing > RNA modification > tRNA methylation > TRM6-TRM61 tRNA adenosine-methyltransferase complex > component TRM6 (3):
MBI09_g25164_MAGBIO MBI17_g46501_MAGBIO MBI18_g38864_MAGBIO
